One subsystem of AGORA2 Curvibacter gracilis ATCC BAA 807, a genome-scale metabolic model of Curvibacter gracilis ATCC BAA 807, version 2.01: 7 reactions and 6 genes.

1. carbamate hydro-lyase, EC 4.2.1.104
   Cyanate + Water -> Carbamate  (cytosol)
   Genes: L880_RS0115225

2. carbamate hydro-lyase, EC 4.2.1.104
   Carbamate + 2 proton <-> Carbon dioxide + Ammonium  (cytosol)
   Genes: L880_RS0115225

3. Cyanate C-N-lyase
   Cyanate + proton + Bicarbonate <-> Carbamate + Carbon dioxide  (cytosol)
   Genes: L880_RS0115225

4. Nitrogenase, EC 1.19.6.1
   16 ATP + 8 Reduced ferredoxin + 16 Water + 2 Nitrogen -> 16 ADP + 8 Oxidized ferredoxin + 2 Hydrogen + 12 proton + 4 Ammonium + 16 hydrogenphosphate  (cytosol)
   Genes: L880_RS0106955 or L880_RS0106960 or L880_RS0106950

5. nitric oxide dioxygenase, EC 1.14.12.17
   Nicotinamide adenine dinucleotide - reduced + 2 Nitric oxide + 2 O2 -> proton + Nicotinamide adenine dinucleotide + 2 Nitrate  (cytosol)
   Genes: L880_RS0128910

6. nitric oxide dioxygenase, EC 1.14.12.17
   Nicotinamide adenine dinucleotide phosphate - reduced + 2 Nitric oxide + 2 O2 -> proton + Nicotinamide adenine dinucleotide phosphate + 2 Nitrate  (cytosol)
   Genes: L880_RS0128910

7. Ureidoglycolate hydrolase, EC 3.5.3.19
   Water + 2 proton + (-)-Ureidoglycolate -> Carbon dioxide + glyoxylate + 2 Ammonium  (cytosol)
   Genes: L880_RS0123550

Genes: L880_RS0115225, L880_RS0106955, L880_RS0106960, L880_RS0106950, L880_RS0128910, L880_RS0123550

Subsystem: Nitrogen metabolism